# DNA damage response > nonhomologous end-joining (NHEJ) repair

Organism: Glycine max
Source: MapMan bin assignment (PLAZA 5.0)

DNA damage response > nonhomologous end-joining (NHEJ) repair > Ku70-Ku80 helicase complex (5):
Glyma.01G142851, Glyma.06G243967, Glyma.17G005802, LOC100775475, LOC100781545

DNA damage response > nonhomologous end-joining (NHEJ) repair > KU-helicase-associated DNA exonuclease (WEX) (2):
Glyma.11G254800 LOC100801291

DNA damage response > nonhomologous end-joining (NHEJ) repair > LIG4-XRCC4 ligase complex (4):
- Glyma.09G060066
- LOC100797038 (DNA repair protein XRCC4)
- LOC100798519 (DNA repair protein XRCC4)
- LOC100816002 (DNA ligase 4)

DNA damage response > nonhomologous end-joining (NHEJ) repair > protein ADP-ribosyltransferase (PARP3) (2):
- LOC100788978 (protein ADP-ribosyltransferase PARP3)
- PARP3 (seed maturation protein PM38)

DNA damage response > nonhomologous end-joining (NHEJ) repair > DNA ligase (LIG6) (1):
LOC100807673

Identifier: 14.4
Parent bin: DNA damage response
Child terms with annotated genes: DNA damage response > nonhomologous end-joining (NHEJ) repair > Ku70-Ku80 helicase complex (5); DNA damage response > nonhomologous end-joining (NHEJ) repair > KU-helicase-associated DNA exonuclease (WEX) (2); DNA damage response > nonhomologous end-joining (NHEJ) repair > LIG4-XRCC4 ligase complex (4); DNA damage response > nonhomologous end-joining (NHEJ) repair > protein ADP-ribosyltransferase (PARP3) (2); DNA damage response > nonhomologous end-joining (NHEJ) repair > DNA ligase (LIG6) (1)
